Thiamine diphosphate biosynthesis in Gilliamella apis

Class: Cofactor biosynthesis. Proteins placed by automatic annotation (unreviewed entries).

Sub-pathway: 4-methyl-5-(2-phosphoethyl)-thiazole from 5-(2-hydroxyethyl)-4-methylthiazole
Step 1 of 1: hydroxyethylthiazole kinase (EC 2.7.1.50). Genes: thiM (DKK78_09345, A0A2V4DYT2)
  5-(2-hydroxyethyl)-4-methylthiazole + ATP = 4-methyl-5-(2-phosphooxyethyl)-thiazole + ADP + H(+) [RHEA:24212]

Sub-pathway: thiamine phosphate from 4-amino-2-methyl-5-diphosphomethylpyrimidine and 4-methyl-5-(2-phosphoethyl)-thiazole
Step 1 of 1: thiamine phosphate synthase (EC 2.5.1.3). Genes: thiE (DKK78_09350, A0A2V4E8W2)
  2-[(2R,5Z)-2-carboxy-4-methylthiazol-5(2H)-ylidene]ethyl phosphate + 4-amino-2-methyl-5-(diphosphooxymethyl)pyrimidine + 2 H(+) = thiamine phosphate + CO2 + diphosphate [RHEA:47844]
  2-(2-carboxy-4-methylthiazol-5-yl)ethyl phosphate + 4-amino-2-methyl-5-(diphosphooxymethyl)pyrimidine + 2 H(+) = thiamine phosphate + CO2 + diphosphate [RHEA:47848]
  4-methyl-5-(2-phosphooxyethyl)-thiazole + 4-amino-2-methyl-5-(diphosphooxymethyl)pyrimidine + H(+) = thiamine phosphate + diphosphate [RHEA:22328]

Not placed at a step:
Member: tRNA uracil 4-sulfurtransferase (EC 2.8.1.4). Genes: thiI (DKK78_02095, A0A2V4DZC7)
  [ThiI sulfur-carrier protein]-S-sulfanyl-L-cysteine + a uridine in tRNA + 2 reduced [2Fe-2S]-[ferredoxin] + ATP + H(+) = [ThiI sulfur-carrier protein]-L-cysteine + a 4-thiouridine in tRNA + 2 oxidized [2Fe-2S]-[ferredoxin] + AMP + diphosphate [RHEA:24176]
  [ThiS sulfur-carrier protein]-C-terminal Gly-Gly-AMP + S-sulfanyl-L-cysteinyl-[cysteine desulfurase] + AH2 = [ThiS sulfur-carrier protein]-C-terminal-Gly-aminoethanethioate + L-cysteinyl-[cysteine desulfurase] + A + AMP + 2 H(+) [RHEA:43340]
Member: aminopyrimidine aminohydrolase (EC 3.5.99.2). Genes: tenA (DKK78_07555, A0A2V4DM17)
  4-amino-5-aminomethyl-2-methylpyrimidine + H2O = 4-amino-5-hydroxymethyl-2-methylpyrimidine + NH4(+) [RHEA:31799]
  thiamine + H2O = 5-(2-hydroxyethyl)-4-methylthiazole + 4-amino-5-hydroxymethyl-2-methylpyrimidine + H(+) [RHEA:17509]
Other members. Genes: thiD (DKK78_09355, A0A2V4DPL1)
